Threonine and Lysine Metabolism in Desulfovibrio gigas DSM 1382 ATCC 19364
Subsystem of EMBL GEMs Desulfovibrio gigas DSM 1382 ATCC 19364, a genome-scale metabolic model of Desulfovibrio gigas DSM 1382 ATCC 19364. It holds 12 reactions and 11 genes.
The model file names no subsystems; reactions are grouped by the subsystem or pathway that their identifiers have in BiGG, VMH, KEGG or MetaCyc, so a group may be only a fragment of its pathway.

reaction | equation | compartment | EC | gene rule | PMID
ASPK: Aspartate kinase | L-Aspartate + ATP <-> 4-Phospho-L-aspartate + ADP | cytosol | 2.7.2.4 | WP_021761240.1 | -
ASAD: Aspartate-semialdehyde dehydrogenase | L-Aspartate 4-semialdehyde + NADP+ + Phosphate <-> 4-Phospho-L-aspartate + H+ + NADPH | cytosol | 1.2.1.11 | WP_021758953.1 | -
ATHRDHr: L-allo-threonine dehydrogenase | L-Allo-threonine + NADP+ <-> L-2-Amino-3-oxobutanoate + H+ + NADPH | cytosol | 1.1.1.381 | - | -
HSDy: Homoserine dehydrogenase (NADPH) | L-Homoserine + NADP+ <-> L-Aspartate 4-semialdehyde + H+ + NADPH | cytosol | 1.1.1.3 | WP_021761445.1 | -
DHDPS: Dihydrodipicolinate synthase | L-Aspartate 4-semialdehyde + Pyruvate -> 2,3-Dihydrodipicolinate + H+ + 2 H2O | cytosol | - | WP_021761519.1 | -
DHDPRy: Dihydrodipicolinate reductase (NADPH) | 2,3-Dihydrodipicolinate + H+ + NADPH -> NADP+ + 2,3,4,5-Tetrahydrodipicolinate | cytosol | 1.3.1.26 | WP_021761543.1 | -
THDPS: Tetrahydrodipicolinate succinylase | H2O + Succinyl-CoA + 2,3,4,5-Tetrahydrodipicolinate -> CoA + N-Succinyl-2-L-amino-6-oxoheptanedioate | cytosol | 2.3.1.117 | WP_021759717.1 | -
SDPTA: Succinyldiaminopimelate transaminase | 2-Oxoglutarate + N-Succinyl-LL-2,6-diaminoheptanedioate <-> L-Glutamate + N-Succinyl-2-L-amino-6-oxoheptanedioate | cytosol | 2.6.1.17 | WP_021760980.1 | -
SDPDS: Succinyl-diaminopimelate desuccinylase | H2O + N-Succinyl-LL-2,6-diaminoheptanedioate -> LL-2,6-Diaminoheptanedioate + Succinate | cytosol | 3.5.1.18 | WP_021761507.1 | -
DAPE: Diaminopimelate epimerase | LL-2,6-Diaminoheptanedioate <-> Meso-2,6-Diaminoheptanedioate | cytosol | 5.1.1.7 | WP_021761518.1 | -
DAPDC: Diaminopimelate decarboxylase | Meso-2,6-Diaminoheptanedioate + H+ -> CO2 + L-Lysine | cytosol | 4.1.1.20 | WP_021760400.1 | -
THRS: Threonine synthase | H2O + O-Phospho-L-homoserine -> Phosphate + L-Threonine | cytosol | 4.2.3.1 | WP_021761962.1 | -

Genes: WP_021758953.1, WP_021761240.1, WP_021760400.1, WP_021761518.1, WP_021761543.1, WP_021761519.1, WP_021761445.1, WP_021761507.1, WP_021760980.1, WP_021759717.1, WP_021761962.1